A KEGG organism pathway
Organism: Mycoplasmopsis gallopavonis (Prokaryotes > Bacteria > Mycoplasmatota > Mycoplasmopsis)
Genes are placed on KEGG's reference pathway by orthology. The organism may not use every step.

[Genes]
- folA (NCTC10186_00719): dihydrofolate reductase [K00287; EC 1.5.1.3]
- MCYN0465 (NCTC10186_00211): glycine hydroxymethyltransferase [K00600; EC 2.1.2.1]

Name of this pathway: Folate transport and metabolism - Mycoplasmopsis gallopavonis
KEGG pathway mgal04981
Class: Organismal Systems > Digestive system
